2-deoxy-D-ribose 1-phosphate degradation in Clostridium intestinale URNW

Class: Carbohydrate degradation. Proteins placed by automatic annotation (unreviewed entries).

Sub-pathway: D-glyceraldehyde 3-phosphate and acetaldehyde from 2-deoxy-alpha-D-ribose 1-phosphate
Step 2 of 2: deoxyribose-phosphate aldolase (EC 4.1.2.4). Genes: deoC (CINTURNW_0947, U2NSX1)
  2-deoxy-D-ribose 5-phosphate = D-glyceraldehyde 3-phosphate + acetaldehyde [RHEA:12821]
